MapMan bin: Chromatin organisation > post-translational histone modification > histone acetylation > NuA4 histone acetyltransferase complex > assembly platform > platform component EAF1
Species: Gossypium hirsutum
Database: MapMan bin assignment (PLAZA 5.0)
Identifier: 12.3.1.1.2.1
Parent bin: Chromatin organisation > post-translational histone modification > histone acetylation > NuA4 histone acetyltransferase complex > assembly platform

Genes assigned to this bin (8):
- Gohir.D08G212600
- Gohir.D07G207400
- Gohir.A11G137900
- Gohir.D11G144700
- Gohir.D07G163200
- Gohir.A07G157100
- Gohir.A08G194900
- Gohir.A07G201100
